Organism: Physcomitrium patens
Source: MapMan bin assignment (PLAZA 5.0)

Methyltransferase (1):
- LOC112292169 (uncharacterized LOC112292169)

MapMan bin: RNA processing > organelle machinery > RNA modification > rRNA methylation
Identifier: 16.11.3.2
Parent bin: RNA processing > organelle machinery > RNA modification
Child terms with annotated genes: RNA processing > organelle machinery > RNA modification > rRNA methylation > rRNA methyltransferase (CMAL) (1)
